Serotonin biosynthesis in Anolis carolinensis

Class: Aromatic compound metabolism. Proteins placed by automatic annotation (unreviewed entries).

Sub-pathway: serotonin from L-tryptophan
Step 1 of 2: tryptophan 5-monooxygenase (EC 1.14.16.4). Genes: tph1 (G1K884), tph2 (G1KGT8)
  (6R)-L-erythro-5,6,7,8-tetrahydrobiopterin + L-tryptophan + O2 = 5-hydroxy-L-tryptophan + (4aS,6R)-4a-hydroxy-L-erythro-5,6,7,8-tetrahydrobiopterin [RHEA:16709]
